Chorismate biosynthesis in Nitrosopumilus oxyclinae

Class: Metabolic intermediate biosynthesis. Proteins placed by automatic annotation (unreviewed entries).

Sub-pathway: chorismate from D-erythrose 4-phosphate and phosphoenolpyruvate
Step 3 of 7: 3-dehydroquinate dehydratase (EC 4.2.1.10). Genes: aroD (C5F49_03015, A0A7D5R4H2)
  3-dehydroquinate = 3-dehydroshikimate + H2O [RHEA:21096]
Step 4 of 7: shikimate dehydrogenase (NADP(+)) (EC 1.1.1.25). Genes: aroE (C5F49_03010, A0A7D5R2Q3)
  shikimate + NADP(+) = 3-dehydroshikimate + NADPH + H(+) [RHEA:17737]
Step 5 of 7: shikimate kinase (EC 2.7.1.71). Genes: aroK (C5F49_03005, A0A7D5R331)
  shikimate + ATP = 3-phosphoshikimate + ADP + H(+) [RHEA:13121]
Step 6 of 7: 3-phosphoshikimate 1-carboxyvinyltransferase (EC 2.5.1.19). Genes: aroA (C5F49_03000, A0A7D5QZ04)
  3-phosphoshikimate + phosphoenolpyruvate = 5-O-(1-carboxyvinyl)-3-phosphoshikimate + phosphate [RHEA:21256]
Step 7 of 7: chorismate synthase (EC 4.2.3.5). Genes: aroC (C5F49_02995, A0A7D5M2F5)
  5-O-(1-carboxyvinyl)-3-phosphoshikimate = chorismate + phosphate [RHEA:21020]
